# Fatty acid degradation - Bordetella pertussis 137
KEGG pathway bpeu00071
Organism: Bordetella pertussis 137 (Prokaryotes > Bacteria > Betaproteobacteria > Bordetella)
Genes are placed on KEGG's reference pathway by orthology. The organism may not use every step.
Class: Metabolism > Lipid metabolism

## beta-Oxidation (module M00087, complete in this genome)
1. Palmitoyl-CoA => trans-Hexadec-2-enoyl-CoA. Palmitoyl-CoA + FAD <=> trans-Hexadec-2-enoyl-CoA + FADH2 (R01279, EC 1.3.8.7, 1.3.99.-). Catalysed by acyl-CoA dehydrogenase: Q425_33910, Q425_3700; acyl-CoA dehydrogenase: Q425_15220.
2. trans-Hexadec-2-enoyl-CoA <=> (S)-3-Hydroxyhexadecanoyl-CoA. (S)-3-Hydroxyhexadecanoyl-CoA <=> trans-Hexadec-2-enoyl-CoA + H2O (R04738, EC 4.2.1.17). Catalysed by enoyl-CoA hydratase: Q425_32550; 3-hydroxyacyl-CoA dehydrogenase / enoyl-CoA hydratase / 3-hydroxybutyryl-CoA epimerase: Q425_15200.
3. (S)-3-Hydroxyhexadecanoyl-CoA <=> 3-Oxopalmitoyl-CoA. (S)-3-Hydroxyhexadecanoyl-CoA + NAD+ <=> 3-Oxopalmitoyl-CoA + NADH + H+ (R04737, EC 1.1.1.35). Catalysed by 3-hydroxyacyl-CoA dehydrogenase / enoyl-CoA hydratase / 3-hydroxybutyryl-CoA epimerase: Q425_15200; 3-hydroxyacyl-CoA dehydrogenase: Q425_15170, Q425_4140.
4. 3-Oxopalmitoyl-CoA <=> Tetradecanoyl-CoA + Acetyl-CoA. Tetradecanoyl-CoA + Acetyl-CoA <=> CoA + 3-Oxopalmitoyl-CoA (R03991, EC 2.3.1.16). Catalysed by acetyl-CoA acyltransferase: Q425_15160, Q425_4130.
5. Tetradecanoyl-CoA => trans-Tetradec-2-enoyl-CoA. Tetradecanoyl-CoA + FAD <=> trans-Tetradec-2-enoyl-CoA + FADH2 (R03990, EC 1.3.8.7, 1.3.99.-). Catalysed by acyl-CoA dehydrogenase: Q425_33910, Q425_3700; acyl-CoA dehydrogenase: Q425_15220.
6. trans-Tetradec-2-enoyl-CoA <=> (S)-3-Hydroxytetradecanoyl-CoA. (S)-3-Hydroxytetradecanoyl-CoA <=> trans-Tetradec-2-enoyl-CoA + H2O (R04740, EC 4.2.1.17). Catalysed by enoyl-CoA hydratase: Q425_32550; 3-hydroxyacyl-CoA dehydrogenase / enoyl-CoA hydratase / 3-hydroxybutyryl-CoA epimerase: Q425_15200.
7. (S)-3-Hydroxytetradecanoyl-CoA <=> 3-Oxotetradecanoyl-CoA. (S)-3-Hydroxytetradecanoyl-CoA + NAD+ <=> 3-Oxotetradecanoyl-CoA + NADH (R04739, EC 1.1.1.35). Catalysed by 3-hydroxyacyl-CoA dehydrogenase / enoyl-CoA hydratase / 3-hydroxybutyryl-CoA epimerase: Q425_15200; 3-hydroxyacyl-CoA dehydrogenase: Q425_15170, Q425_4140.
8. 3-Oxotetradecanoyl-CoA <=> Lauroyl-CoA + Acetyl-CoA. Lauroyl-CoA + Acetyl-CoA <=> CoA + 3-Oxotetradecanoyl-CoA (R03858, EC 2.3.1.16). Catalysed by acetyl-CoA acyltransferase: Q425_15160, Q425_4130.
9. Lauroyl-CoA => 2-trans-Dodecenoyl-CoA. Lauroyl-CoA + FAD <=> 2-trans-Dodecenoyl-CoA + FADH2 (R03857, EC 1.3.8.7, 1.3.99.-). Catalysed by acyl-CoA dehydrogenase: Q425_33910, Q425_3700; acyl-CoA dehydrogenase: Q425_15220.
10. 2-trans-Dodecenoyl-CoA <=> (S)-3-Hydroxydodecanoyl-CoA. (S)-3-Hydroxydodecanoyl-CoA <=> 2-trans-Dodecenoyl-CoA + H2O (R04170, EC 4.2.1.17). Catalysed by enoyl-CoA hydratase: Q425_32550; 3-hydroxyacyl-CoA dehydrogenase / enoyl-CoA hydratase / 3-hydroxybutyryl-CoA epimerase: Q425_15200.
11. (S)-3-Hydroxydodecanoyl-CoA <=> 3-Oxododecanoyl-CoA. (S)-3-Hydroxydodecanoyl-CoA + NAD+ <=> 3-Oxododecanoyl-CoA + NADH + H+ (R04741, EC 1.1.1.35). Catalysed by 3-hydroxyacyl-CoA dehydrogenase / enoyl-CoA hydratase / 3-hydroxybutyryl-CoA epimerase: Q425_15200; 3-hydroxyacyl-CoA dehydrogenase: Q425_15170, Q425_4140.
12. 3-Oxododecanoyl-CoA <=> Decanoyl-CoA + Acetyl-CoA. Decanoyl-CoA + Acetyl-CoA <=> CoA + 3-Oxododecanoyl-CoA (R04742, EC 2.3.1.16). Catalysed by acetyl-CoA acyltransferase: Q425_15160, Q425_4130.
13. Decanoyl-CoA => trans-Dec-2-enoyl-CoA. Decanoyl-CoA + FAD <=> trans-Dec-2-enoyl-CoA + FADH2 (R04754, EC 1.3.8.7, 1.3.99.-). Catalysed by acyl-CoA dehydrogenase: Q425_33910, Q425_3700; acyl-CoA dehydrogenase: Q425_15220.
14. trans-Dec-2-enoyl-CoA <=> (S)-Hydroxydecanoyl-CoA. (S)-Hydroxydecanoyl-CoA <=> trans-Dec-2-enoyl-CoA + H2O (R04744, EC 4.2.1.17). Catalysed by enoyl-CoA hydratase: Q425_32550; 3-hydroxyacyl-CoA dehydrogenase / enoyl-CoA hydratase / 3-hydroxybutyryl-CoA epimerase: Q425_15200.
15. (S)-Hydroxydecanoyl-CoA <=> 3-Oxodecanoyl-CoA. (S)-Hydroxydecanoyl-CoA + NAD+ <=> 3-Oxodecanoyl-CoA + NADH + H+ (R04743, EC 1.1.1.35). Catalysed by 3-hydroxyacyl-CoA dehydrogenase: Q425_15170, Q425_4140.
16. 3-Oxodecanoyl-CoA <=> Octanoyl-CoA + Acetyl-CoA. Octanoyl-CoA + Acetyl-CoA <=> CoA + 3-Oxodecanoyl-CoA (R03778, EC 2.3.1.16). Catalysed by acetyl-CoA acyltransferase: Q425_15160, Q425_4130.
17. Octanoyl-CoA => trans-Oct-2-enoyl-CoA. Octanoyl-CoA + FAD <=> trans-Oct-2-enoyl-CoA + FADH2 (R03777, EC 1.3.8.7, 1.3.99.-). Catalysed by acyl-CoA dehydrogenase: Q425_33910, Q425_3700; acyl-CoA dehydrogenase: Q425_15220.
18. trans-Oct-2-enoyl-CoA <=> (S)-3-Hydroxyoctanoyl-CoA. (S)-3-Hydroxyoctanoyl-CoA <=> trans-Oct-2-enoyl-CoA + H2O (R04746, EC 4.2.1.17). Catalysed by enoyl-CoA hydratase: Q425_32550; 3-hydroxyacyl-CoA dehydrogenase / enoyl-CoA hydratase / 3-hydroxybutyryl-CoA epimerase: Q425_15200.
19. (S)-3-Hydroxyoctanoyl-CoA <=> 3-Oxooctanoyl-CoA. (S)-3-Hydroxyoctanoyl-CoA + NAD+ <=> 3-Oxooctanoyl-CoA + NADH + H+ (R04745, EC 1.1.1.35). Catalysed by 3-hydroxyacyl-CoA dehydrogenase / enoyl-CoA hydratase / 3-hydroxybutyryl-CoA epimerase: Q425_15200; 3-hydroxyacyl-CoA dehydrogenase: Q425_15170, Q425_4140.
20. 3-Oxooctanoyl-CoA <=> Hexanoyl-CoA + Acetyl-CoA. Hexanoyl-CoA + Acetyl-CoA <=> CoA + 3-Oxooctanoyl-CoA (R04747, EC 2.3.1.16). Catalysed by acetyl-CoA acyltransferase: Q425_15160, Q425_4130.
21. Hexanoyl-CoA => trans-Hex-2-enoyl-CoA. Hexanoyl-CoA + FAD <=> trans-Hex-2-enoyl-CoA + FADH2 (R04751, EC 1.3.8.7, 1.3.99.-). Catalysed by acyl-CoA dehydrogenase: Q425_33910, Q425_3700; acyl-CoA dehydrogenase: Q425_15220.
22. trans-Hex-2-enoyl-CoA <=> (S)-Hydroxyhexanoyl-CoA. (S)-Hydroxyhexanoyl-CoA <=> trans-Hex-2-enoyl-CoA + H2O (R04749, EC 4.2.1.17). Catalysed by enoyl-CoA hydratase: Q425_32550; 3-hydroxyacyl-CoA dehydrogenase / enoyl-CoA hydratase / 3-hydroxybutyryl-CoA epimerase: Q425_15200.
23. (S)-Hydroxyhexanoyl-CoA <=> 3-Oxohexanoyl-CoA. (S)-Hydroxyhexanoyl-CoA + NAD+ <=> 3-Oxohexanoyl-CoA + NADH + H+ (R04748, EC 1.1.1.35). Catalysed by 3-hydroxyacyl-CoA dehydrogenase / enoyl-CoA hydratase / 3-hydroxybutyryl-CoA epimerase: Q425_15200; 3-hydroxyacyl-CoA dehydrogenase: Q425_15170, Q425_4140.
24. 3-Oxohexanoyl-CoA <=> Butanoyl-CoA + Acetyl-CoA. Acetyl-CoA + Butanoyl-CoA <=> CoA + 3-Oxohexanoyl-CoA (R01177, EC 2.3.1.16, 2.3.1.9). Catalysed by acetyl-CoA C-acetyltransferase: Q425_15210, Q425_20630, Q425_29510, Q425_29900, Q425_33890, Q425_35050, Q425_38800, Q425_4130; acetyl-CoA acyltransferase: Q425_15160, Q425_4130.
25. Butanoyl-CoA => Crotonoyl-CoA. Butanoyl-CoA + FAD <=> FADH2 + Crotonoyl-CoA (R01175, EC 1.3.8.7, 1.3.99.-). Catalysed by acyl-CoA dehydrogenase: Q425_33910, Q425_3700; acyl-CoA dehydrogenase: Q425_15220.
26. Crotonoyl-CoA <=> (S)-3-Hydroxybutanoyl-CoA. (S)-3-Hydroxybutanoyl-CoA <=> Crotonoyl-CoA + H2O (R03026, EC 4.2.1.17). Catalysed by enoyl-CoA hydratase: Q425_32550; 3-hydroxyacyl-CoA dehydrogenase / enoyl-CoA hydratase / 3-hydroxybutyryl-CoA epimerase: Q425_15200.
27. (S)-3-Hydroxybutanoyl-CoA <=> Acetoacetyl-CoA. (S)-3-Hydroxybutanoyl-CoA + NAD+ <=> Acetoacetyl-CoA + NADH + H+ (R01975, EC 1.1.1.35). Catalysed by 3-hydroxyacyl-CoA dehydrogenase / enoyl-CoA hydratase / 3-hydroxybutyryl-CoA epimerase: Q425_15200; 3-hydroxyacyl-CoA dehydrogenase: Q425_15170, Q425_4140.
28. Acetoacetyl-CoA <=> Acetyl-CoA. 2 Acetyl-CoA <=> CoA + Acetoacetyl-CoA (R00238, EC 2.3.1.16, 2.3.1.9). Catalysed by acetyl-CoA C-acetyltransferase: Q425_15210, Q425_20630, Q425_29510, Q425_29900, Q425_33890, Q425_35050, Q425_38800, Q425_4130; acetyl-CoA acyltransferase: Q425_15160, Q425_4130.

## Further reactions
Hexadecanoic acid <=> Palmitoyl-CoA. ATP + Hexadecanoic acid + CoA <=> AMP + Palmitoyl-CoA + Diphosphate (R01280, EC 6.2.1.3). Catalysed by long-chain-fatty-acid---CoA ligase: Q425_10310, fadD (Q425_25670).
(S)-3-Hydroxybutanoyl-CoA <=> (R)-3-Hydroxybutanoyl-CoA (R03276, EC 5.1.2.3). Catalysed by 3-hydroxyacyl-CoA dehydrogenase / enoyl-CoA hydratase / 3-hydroxybutyryl-CoA epimerase: Q425_15200.
Glutaryl-CoA => Crotonoyl-CoA. Glutaryl-CoA + FAD <=> FADH2 + Crotonoyl-CoA + CO2 (R02487, EC 1.3.8.6). Catalysed by glutaryl-CoA dehydrogenase: gcdH (Q425_14040).
Primary alcohol <=> Aldehyde. Primary alcohol + NAD+ <=> Aldehyde + NADH + H+ (R00623, EC 1.1.1.1). Catalysed by S-(hydroxymethyl)glutathione dehydrogenase / alcohol dehydrogenase: adhI (Q425_1420).
Aldehyde <=> Fatty acid. Aldehyde + NAD+ + H2O <=> Fatty acid + NADH + H+ (R00631, EC 1.2.1.3). Catalysed by aldehyde dehydrogenase (NAD+): Q425_38620.
Oxidized rubredoxin => Reduced rubredoxin. 2 Reduced rubredoxin + NAD+ + H+ <=> 2 Oxidized rubredoxin + NADH (R02000, EC 1.18.1.3). Catalysed by 3-phenylpropionate/trans-cinnamate dioxygenase ferredoxin reductase component: Q425_35640.

## Modules complete in this genome
beta-Oxidation, acyl-CoA synthesis (M00086)
beta-Oxidation (M00087)
